AGORA2 Pseudomonas otitidis LNU E 001: Transport, periplasmatic (part 2 of 2)
Organism: Pseudomonas otitidis LNU E 001
300 reactions.
Reactions are grouped by the subsystem they have in other AGORA2 strains.

150. Glycyl-L-glutamate transport via ABC system, periplasmatic
   ATP [cytoplasm] + Glycyl-L-glutamate [periplasm] + H2O [cytoplasm] => ADP [cytoplasm] + Glycyl-L-glutamate [cytoplasm] + H+ [cytoplasm] + phosphate [cytoplasm]

151. Glycylleucine diffusion extracellular to periplasm
   Glycylleucine [extracellular] <=> Glycylleucine [periplasm]

152. Transport of Glycylleucine by the Apical Pept1 Amino Acid Transporters, periplasmatic
   Glycylleucine [periplasm] + H+ [periplasm] => Glycylleucine [cytoplasm] + H+ [cytoplasm]

153. Glycyl-L-methionine diffusion extracellular to periplasm
   Glycyl-L-methionine [extracellular] <=> Glycyl-L-methionine [periplasm]

154. Glycyl-L-methionine transport via ABC system, periplasmatic
   ATP [cytoplasm] + Glycyl-L-methionine [periplasm] + H2O [cytoplasm] => ADP [cytoplasm] + Glycyl-L-methionine [cytoplasm] + H+ [cytoplasm] + phosphate [cytoplasm]

155. Glycylphenylalanine diffusion extracellular to periplasm
   Glycylphenylalanine [extracellular] <=> Glycylphenylalanine [periplasm]

156. Glycyl-L-phenylalanine transport via ABC system, periplasmatic
   ATP [cytoplasm] + Glycylphenylalanine [periplasm] + H2O [cytoplasm] => ADP [cytoplasm] + Glycylphenylalanine [cytoplasm] + H+ [cytoplasm] + phosphate [cytoplasm]

157. Glycylproline diffusion extracellular to periplasm
   Glycylproline [extracellular] <=> Glycylproline [periplasm]

158. Glycyl-L-proline transport via ABC system, periplasmatic
   ATP [cytoplasm] + Glycylproline [periplasm] + H2O [cytoplasm] => ADP [cytoplasm] + Glycylproline [cytoplasm] + H+ [cytoplasm] + phosphate [cytoplasm]

159. Glycyl-L-tyrosine diffusion extracellular to periplasm
   Glycyl-L-tyrosine [extracellular] <=> Glycyl-L-tyrosine [periplasm]

160. Glycyl-L-tyrosine transport via ABC system, periplasmatic
   ATP [cytoplasm] + Glycyl-L-tyrosine [periplasm] + H2O [cytoplasm] => ADP [cytoplasm] + Glycyl-L-tyrosine [cytoplasm] + H+ [cytoplasm] + phosphate [cytoplasm]

161. Water diffusion extracellular to periplasm
   H2O [extracellular] <=> H2O [periplasm]

162. H2O Transport via Diffusion, periplasmatic
   H2O [periplasm] <=> H2O [cytoplasm]

163. Malonate diffusion extracellular to periplasm
   Malonate [extracellular] <=> Malonate [periplasm]

164. Transport of malonate [extraorganism-cytosol](secondary symport), periplasmatic
   Malonate [periplasm] + Sodium [periplasm] <=> Malonate [cytoplasm] + Sodium [cytoplasm]

165. Hexadecanoate (n-C16:0) diffusion extracellular to periplasm
   Hexadecanoate (n-C16:0) [extracellular] <=> Hexadecanoate (n-C16:0) [periplasm]

166. Hexadecanoate transport via proton symport, periplasmatic
   H+ [periplasm] + Hexadecanoate (n-C16:0) [periplasm] => H+ [cytoplasm] + Hexadecanoate (n-C16:0) [cytoplasm]

167. hexanesulfonate diffusion extracellular to periplasm
   hexanesulfonate [extracellular] <=> hexanesulfonate [periplasm]

168. hexanesulfonate transport via ABC system, periplasmatic
   ATP [cytoplasm] + H2O [cytoplasm] + hexanesulfonate [periplasm] => ADP [cytoplasm] + H+ [cytoplasm] + hexanesulfonate [cytoplasm] + phosphate [cytoplasm]

169. Mercury (Hg+2) ABC transporter, periplasmatic
   ATP [cytoplasm] + H2O [cytoplasm] + Hg2+ [cytoplasm] => ADP [cytoplasm] + H+ [cytoplasm] + Hg2+ [periplasm] + phosphate [cytoplasm]

170. Hg2+ diffusion extracellular to periplasm
   Hg2+ [extracellular] <=> Hg2+ [periplasm]

171. L-histidine diffusion extracellular to periplasm
   L-histidine [extracellular] <=> L-histidine [periplasm]

172. L-histidine transport via ABC system, periplasmatic, EC 3.6.3.21
   ATP [cytoplasm] + H2O [cytoplasm] + L-histidine [periplasm] => ADP [cytoplasm] + H+ [cytoplasm] + L-histidine [cytoplasm] + phosphate [cytoplasm]

173. Hypoxanthine diffusion extracellular to periplasm
   Hypoxanthine [extracellular] <=> Hypoxanthine [periplasm]

174. Hypoxanthine Transport, periplasmatic
   Hypoxanthine [periplasm] <=> Hypoxanthine [cytoplasm]

175. proton diffusion extracellular to periplasm
   H+ [extracellular] <=> H+ [periplasm]

176. L-isoleucine diffusion extracellular to periplasm
   L-isoleucine [extracellular] <=> L-isoleucine [periplasm]

177. L-isoleucine transport via ABC system, periplasmatic
   ATP [cytoplasm] + H2O [cytoplasm] + L-isoleucine [periplasm] => ADP [cytoplasm] + H+ [cytoplasm] + L-isoleucine [cytoplasm] + phosphate [cytoplasm]

178. L-isoleucine reversible transport via proton symport, periplasmatic
   H+ [periplasm] + L-isoleucine [periplasm] <=> H+ [cytoplasm] + L-isoleucine [cytoplasm]

179. Isethionic acid diffusion extracellular to periplasm
   Isethionic acid [extracellular] <=> Isethionic acid [periplasm]

180. isethionate transport via ABC system, periplasmatic
   ATP [cytoplasm] + H2O [cytoplasm] + Isethionic acid [periplasm] => ADP [cytoplasm] + H+ [cytoplasm] + Isethionic acid [cytoplasm] + phosphate [cytoplasm]

181. D-lactate diffusion extracellular to periplasm
   D-lactate [extracellular] <=> D-lactate [periplasm]

182. D-Lactate Transport via Proton Symport, periplasmatic
   H+ [periplasm] + D-lactate [periplasm] <=> H+ [cytoplasm] + D-lactate [cytoplasm]

183. L-lactate diffusion extracellular to periplasm
   L-lactate [extracellular] <=> L-lactate [periplasm]

184. L-Lactate Reversible Transport via Proton Symport, periplasmatic
   H+ [periplasm] + L-lactate [periplasm] <=> H+ [cytoplasm] + L-lactate [cytoplasm]

185. L-cysteate(1-) diffusion extracellular to periplasm
   L-cysteate(1-) [extracellular] <=> L-cysteate(1-) [periplasm]

186. L-cysteate transport via ABC system, periplasmatic
   L-cysteate(1-) [periplasm] + ATP [cytoplasm] + H2O [cytoplasm] => L-cysteate(1-) [cytoplasm] + ADP [cytoplasm] + H+ [cytoplasm] + phosphate [cytoplasm]

187. L-leucine diffusion extracellular to periplasm
   L-leucine [extracellular] <=> L-leucine [periplasm]

188. L-leucine transport via ABC system, periplasmatic
   ATP [cytoplasm] + H2O [cytoplasm] + L-leucine [periplasm] => ADP [cytoplasm] + H+ [cytoplasm] + L-leucine [cytoplasm] + phosphate [cytoplasm]

189. L-leucine reversible transport via proton symport, periplasmatic
   H+ [periplasm] + L-leucine [periplasm] <=> H+ [cytoplasm] + L-leucine [cytoplasm]

190. Maltose diffusion extracellular to periplasm
   Maltose [extracellular] <=> Maltose [periplasm]

191. maltose transport via PEP:Pyr PTS, periplasmatic
   Maltose [periplasm] + Phosphoenolpyruvate [cytoplasm] => Maltose 6-phosphate [cytoplasm] + Pyruvate [cytoplasm]

192. (S)-malate(2-) diffusion extracellular to periplasm
   L-malate [extracellular] <=> L-malate [periplasm]

193. Malate transport via proton symport (2 H), periplasmatic
   2 H+ [periplasm] + L-malate [periplasm] => 2 H+ [cytoplasm] + L-malate [cytoplasm]

194. L-malate reversible transport via proton symport, periplasmatic
   H+ [periplasm] + L-malate [periplasm] <=> H+ [cytoplasm] + L-malate [cytoplasm]

195. D-Mannose diffusion extracellular to periplasm
   D-Mannose [extracellular] <=> D-Mannose [periplasm]

196. D-mannose transport via PEP:Pyr PTS, periplasmatic
   D-Mannose [periplasm] + Phosphoenolpyruvate [cytoplasm] => D-Mannose 6-phosphate [cytoplasm] + Pyruvate [cytoplasm]

197. L-methionyl-L-alanine diffusion extracellular to periplasm
   L-methionyl-L-alanine [extracellular] <=> L-methionyl-L-alanine [periplasm]

198. L-methionyl-L-alanine transport via ABC system, periplasmatic
   ATP [cytoplasm] + H2O [cytoplasm] + L-methionyl-L-alanine [periplasm] => ADP [cytoplasm] + H+ [cytoplasm] + L-methionyl-L-alanine [cytoplasm] + phosphate [cytoplasm]

199. L-methionine-R-sulfoxide diffusion extracellular to periplasm
   L-methionine-R-sulfoxide [extracellular] <=> L-methionine-R-sulfoxide [periplasm]

200. L-methionine R-oxide transport via ABC system, periplasmatic
   ATP [cytoplasm] + H2O [cytoplasm] + L-methionine-R-sulfoxide [periplasm] => ADP [cytoplasm] + H+ [cytoplasm] + L-methionine-R-sulfoxide [cytoplasm] + phosphate [cytoplasm]

201. L-Methionine Sulfoxide diffusion extracellular to periplasm
   L-Methionine Sulfoxide [extracellular] <=> L-Methionine Sulfoxide [periplasm]

202. L-methionine S-oxide transport via ABC system, periplasmatic
   ATP [cytoplasm] + H2O [cytoplasm] + L-Methionine Sulfoxide [periplasm] => ADP [cytoplasm] + H+ [cytoplasm] + L-Methionine Sulfoxide [cytoplasm] + phosphate [cytoplasm]

203. D-Methionine diffusion extracellular to periplasm
   D-Methionine [extracellular] <=> D-Methionine [periplasm]

204. D-methionine transport via ABC system, periplasmatic
   ATP [cytoplasm] + H2O [cytoplasm] + D-Methionine [periplasm] => ADP [cytoplasm] + H+ [cytoplasm] + D-Methionine [cytoplasm] + phosphate [cytoplasm]

205. L-methionine diffusion extracellular to periplasm
   L-methionine [extracellular] <=> L-methionine [periplasm]

206. L-methionine transport via ABC system, periplasmatic
   ATP [cytoplasm] + H2O [cytoplasm] + L-methionine [periplasm] => ADP [cytoplasm] + H+ [cytoplasm] + L-methionine [cytoplasm] + phosphate [cytoplasm]

207. magnesium diffusion extracellular to periplasm
   magnesium [extracellular] <=> magnesium [periplasm]

208. magnesium transport via ABC system, periplasmatic
   ATP [cytoplasm] + H2O [cytoplasm] + magnesium [periplasm] => ADP [cytoplasm] + H+ [cytoplasm] + magnesium [cytoplasm] + phosphate [cytoplasm]

209. magnesium transport in/out via permease (no H+), periplasmatic
   magnesium [cytoplasm] <=> magnesium [periplasm]

210. Mn2+ diffusion extracellular to periplasm
   Mn2+ [extracellular] <=> Mn2+ [periplasm]

211. manganese transport in via proton symport, periplasmatic
   H+ [periplasm] + Mn2+ [periplasm] => H+ [cytoplasm] + Mn2+ [cytoplasm]

212. D-Mannitol diffusion extracellular to periplasm
   D-Mannitol [extracellular] <=> D-Mannitol [periplasm]

213. mannitol transport via PEP:Pyr PTS, periplasmatic
   D-Mannitol [periplasm] + Phosphoenolpyruvate [cytoplasm] => D-Mannitol 1-phosphate [cytoplasm] + Pyruvate [cytoplasm]

214. 3-(n-Morpholino)Propanesulfonic Acid diffusion extracellular to periplasm
   3-(n-Morpholino)Propanesulfonic Acid [extracellular] <=> 3-(n-Morpholino)Propanesulfonic Acid [periplasm]

215. MOPS transport via ABC system, periplasmatic
   ATP [cytoplasm] + H2O [cytoplasm] + 3-(n-Morpholino)Propanesulfonic Acid [periplasm] => ADP [cytoplasm] + H+ [cytoplasm] + 3-(n-Morpholino)Propanesulfonic Acid [cytoplasm] + phosphate [cytoplasm]

216. Menaquinone 7 diffusion extracellular to periplasm
   Menaquinone 7 [extracellular] <=> Menaquinone 7 [periplasm]

217. Menaquinone secretion (menaquinone 7), periplasmatic
   Menaquinone 7 [periplasm] => Menaquinone 7 [cytoplasm]

218. methanesulfonate diffusion extracellular to periplasm
   methanesulfonate [extracellular] <=> methanesulfonate [periplasm]

219. methanesulfonate transport via ABC system (periplasm), periplasmatic
   ATP [cytoplasm] + H2O [cytoplasm] + methanesulfonate [periplasm] => ADP [cytoplasm] + H+ [cytoplasm] + methanesulfonate [cytoplasm] + phosphate [cytoplasm]

220. Sodium diffusion extracellular to periplasm
   Sodium [extracellular] <=> Sodium [periplasm]

221. Sodium Proton Antiporter (H:Na Is 1:1), periplasmatic
   H+ [periplasm] + Sodium [cytoplasm] <=> H+ [cytoplasm] + Sodium [periplasm]

222. Transport of Ammonium ion, periplasmatic
   Ammonium [periplasm] <=> Ammonium [cytoplasm]

223. Ammonium diffusion extracellular to periplasm
   Ammonium [extracellular] <=> Ammonium [periplasm]

224. NMN diffusion extracellular to periplasm
   NMN [extracellular] <=> NMN [periplasm]

225. NMN permease, periplasmatic
   NMN [periplasm] => NMN [cytoplasm]

226. Nitrite diffusion extracellular to periplasm
   Nitrite [extracellular] <=> Nitrite [periplasm]

227. nitrite transport in via proton symport, reversible, periplasmatic
   H+ [periplasm] + Nitrite [periplasm] <=> H+ [cytoplasm] + Nitrite [cytoplasm]

228. Nitrate diffusion extracellular to periplasm
   Nitrate [extracellular] <=> Nitrate [periplasm]

229. nitrate transport in via proton symport, periplasmatic
   H+ [periplasm] + Nitrate [periplasm] => H+ [cytoplasm] + Nitrate [cytoplasm]

230. O2 transport in via diffusion, periplasmatic
   O2 [periplasm] => O2 [cytoplasm]

231. O2 diffusion extracellular to periplasm
   O2 [extracellular] <=> O2 [periplasm]

232. octadecanoate (n-C18:0) diffusion extracellular to periplasm
   octadecanoate (n-C18:0) [extracellular] <=> octadecanoate (n-C18:0) [periplasm]

233. Octadecanoate transport via proton symport, periplasmatic
   H+ [periplasm] + octadecanoate (n-C18:0) [periplasm] => H+ [cytoplasm] + octadecanoate (n-C18:0) [cytoplasm]

234. Oxalate secretion by diffusion, periplasmatic
   oxalate(2-) [cytoplasm] => oxalate(2-) [periplasm]

235. oxalate(2-) diffusion extracellular to periplasm
   oxalate(2-) [extracellular] <=> oxalate(2-) [periplasm]

236. Lead diffusion extracellular to periplasm
   Lead [extracellular] <=> Lead [periplasm]

237. Lead (Pb+2) ABC transporter, periplasmatic
   ATP [cytoplasm] + H2O [cytoplasm] + Lead [cytoplasm] => ADP [cytoplasm] + H+ [cytoplasm] + Lead [periplasm] + phosphate [cytoplasm]

238. Protoheme diffusion extracellular to periplasm
   Protoheme [extracellular] <=> Protoheme [periplasm]

239. Heme transport via ABC system, periplasmatic
   ATP [cytoplasm] + H2O [cytoplasm] + Protoheme [periplasm] => ADP [cytoplasm] + H+ [cytoplasm] + Protoheme [cytoplasm] + phosphate [cytoplasm]

240. L-phenylalanine diffusion extracellular to periplasm
   L-phenylalanine [extracellular] <=> L-phenylalanine [periplasm]

241. L-phenylalanine reversible transport via proton symport, periplasmatic
   H+ [periplasm] + L-phenylalanine [periplasm] <=> H+ [cytoplasm] + L-phenylalanine [cytoplasm]

242. phosphate transport via ABC system, periplasmatic
   ATP [cytoplasm] + H2O [cytoplasm] + phosphate [periplasm] => ADP [cytoplasm] + H+ [cytoplasm] + 2 phosphate [cytoplasm]

243. PIt6b irreversible, periplasmatic
   H+ [periplasm] + phosphate [periplasm] => H+ [cytoplasm] + phosphate [cytoplasm]

244. PIt7ir, periplasmatic
   3 Sodium [periplasm] + phosphate [periplasm] => 3 Sodium [cytoplasm] + phosphate [cytoplasm]

245. hydrogenphosphate diffusion extracellular to periplasm
   phosphate [extracellular] <=> phosphate [periplasm]

246. Diphosphate export via proton symport, periplasmatic
   H+ [cytoplasm] + Diphosphate [cytoplasm] => H+ [periplasm] + Diphosphate [periplasm]

247. Diphosphate diffusion extracellular to periplasm
   Diphosphate [extracellular] <=> Diphosphate [periplasm]

248. L-proline diffusion extracellular to periplasm
   L-proline [extracellular] <=> L-proline [periplasm]

249. Transport of Proline via Pat4, periplasmatic
   L-proline [periplasm] <=> L-proline [cytoplasm]

250. L-proline transport via ABC system, periplasmatic
   ATP [cytoplasm] + H2O [cytoplasm] + L-proline [periplasm] => ADP [cytoplasm] + H+ [cytoplasm] + phosphate [cytoplasm] + L-proline [cytoplasm]

251. L proline transport in via proton symport, periplasmatic
   H+ [periplasm] + L-proline [periplasm] => H+ [cytoplasm] + L-proline [cytoplasm]

252. Na+/Proline-L Symporter, periplasmatic
   Sodium [periplasm] + L-proline [periplasm] => Sodium [cytoplasm] + L-proline [cytoplasm]

253. Putrescine diffusion extracellular to periplasm
   Putrescine [extracellular] <=> Putrescine [periplasm]

254. Putrescine-ABC transport, periplasmatic, EC 3.6.3.31
   ATP [cytoplasm] + H2O [cytoplasm] + Putrescine [periplasm] => ADP [cytoplasm] + H+ [cytoplasm] + phosphate [cytoplasm] + Putrescine [cytoplasm]

255. Riboflavin diffusion extracellular to periplasm
   Riboflavin [extracellular] <=> Riboflavin [periplasm]

256. riboflavin transport in via proton symport reversible, periplasmatic
   H+ [periplasm] + Riboflavin [periplasm] <=> H+ [cytoplasm] + Riboflavin [cytoplasm]

257. D-ribose diffusion extracellular to periplasm
   D-ribose [extracellular] <=> D-ribose [periplasm]

258. D-ribose transport via ABC system, periplasmatic, EC 3.6.3.17
   ATP [cytoplasm] + H2O [cytoplasm] + D-ribose [periplasm] => ADP [cytoplasm] + H+ [cytoplasm] + phosphate [cytoplasm] + D-ribose [cytoplasm]

259. D-ribose transport out via ABC system, periplasmatic
   ATP [cytoplasm] + H2O [cytoplasm] + D-ribose [cytoplasm] => ADP [cytoplasm] + H+ [cytoplasm] + phosphate [cytoplasm] + D-ribose [periplasm]

260. Salicin diffusion extracellular to periplasm
   Salicin [extracellular] <=> Salicin [periplasm]

261. salicin transport via PEP:Pyr PTS, periplasmatic
   Phosphoenolpyruvate [cytoplasm] + Salicin [periplasm] => Pyruvate [cytoplasm] + Salicin 6-phosphate [cytoplasm]

262. D-glucitol diffusion extracellular to periplasm
   D-glucitol [extracellular] <=> D-glucitol [periplasm]

263. D sorbitol transport via PEPPyr PTS, periplasmatic
   Phosphoenolpyruvate [cytoplasm] + D-glucitol [periplasm] => Pyruvate [cytoplasm] + D-Sorbitol 6-phosphate [cytoplasm]

264. L-serine diffusion extracellular to periplasm
   L-serine [extracellular] <=> L-serine [periplasm]

265. L-serine reversible transport via proton symport, periplasmatic
   H+ [periplasm] + L-serine [periplasm] <=> H+ [cytoplasm] + L-serine [cytoplasm]

266. sulfate diffusion extracellular to periplasm
   sulfate [extracellular] <=> sulfate [periplasm]

267. sulfate transport in via proton symport, periplasmatic
   H+ [periplasm] + sulfate [periplasm] <=> H+ [cytoplasm] + sulfate [cytoplasm]

268. sulfate transport via ABC system, periplasmatic, EC 3.6.3.25
   ATP [cytoplasm] + H2O [cytoplasm] + sulfate [periplasm] => ADP [cytoplasm] + H+ [cytoplasm] + phosphate [cytoplasm] + sulfate [cytoplasm]

269. Spermidine diffusion extracellular to periplasm
   Spermidine [extracellular] <=> Spermidine [periplasm]

270. spermidine transport via ABC system, periplasmatic, EC 3.6.3.31
   ATP [cytoplasm] + H2O [cytoplasm] + Spermidine [periplasm] => ADP [cytoplasm] + H+ [cytoplasm] + phosphate [cytoplasm] + Spermidine [cytoplasm]

271. Succinate diffusion extracellular to periplasm
   Succinate [extracellular] <=> Succinate [periplasm]

272. succinate transport via proton symport (2 H), periplasmatic
   2 H+ [periplasm] + Succinate [periplasm] => 2 H+ [cytoplasm] + Succinate [cytoplasm]

273. succinate transport via proton symport, periplasmatic
   H+ [periplasm] + Succinate [periplasm] <=> H+ [cytoplasm] + Succinate [cytoplasm]

274. Sucrose diffusion extracellular to periplasm
   Sucrose [extracellular] <=> Sucrose [periplasm]

275. sucrose transport via PEP:Pyr PTS, periplasmatic
   Phosphoenolpyruvate [cytoplasm] + Sucrose [periplasm] => Pyruvate [cytoplasm] + Sucrose 6-phosphate [cytoplasm]

276. sulfoacetate diffusion extracellular to periplasm
   sulfoacetate [extracellular] <=> sulfoacetate [periplasm]

277. sulfoacetate transport via ABC system, periplasmatic
   ATP [cytoplasm] + H2O [cytoplasm] + sulfoacetate [periplasm] => ADP [cytoplasm] + H+ [cytoplasm] + phosphate [cytoplasm] + sulfoacetate [cytoplasm]

278. Taurine diffusion extracellular to periplasm
   Taurine [extracellular] <=> Taurine [periplasm]

279. taurine transport via ABC system, periplasmatic, EC 3.6.3.36
   ATP [cytoplasm] + H2O [cytoplasm] + Taurine [periplasm] => ADP [cytoplasm] + H+ [cytoplasm] + phosphate [cytoplasm] + Taurine [cytoplasm]

280. Thiamin diffusion extracellular to periplasm
   Thiamin [extracellular] <=> Thiamin [periplasm]

281. Thiamine Transport in via Proton Antiport, periplasmatic
   H+ [cytoplasm] + Thiamin [periplasm] <=> H+ [periplasm] + Thiamin [cytoplasm]

282. Trehalose diffusion extracellular to periplasm
   Trehalose [extracellular] <=> Trehalose [periplasm]

283. trehalose transport via PEP:Pyr PTS, periplasmatic, EC 2.7.1.69
   Phosphoenolpyruvate [cytoplasm] + Trehalose [periplasm] => Pyruvate [cytoplasm] + alpha,alpha-Trehalose 6-phosphate [cytoplasm]

284. L-tryptophan diffusion extracellular to periplasm
   L-tryptophan [extracellular] <=> L-tryptophan [periplasm]

285. L-tryptophan reversible transport via proton symport, periplasmatic
   H+ [periplasm] + L-tryptophan [periplasm] <=> H+ [cytoplasm] + L-tryptophan [cytoplasm]

286. thiosulfate(2-) diffusion extracellular to periplasm
   thiosulfate(2-) [extracellular] <=> thiosulfate(2-) [periplasm]

287. thiosulfate transport via ABC system, periplasmatic, EC 3.6.3.25
   ATP [cytoplasm] + H2O [cytoplasm] + thiosulfate(2-) [periplasm] => ADP [cytoplasm] + H+ [cytoplasm] + phosphate [cytoplasm] + thiosulfate(2-) [cytoplasm]

288. tetradecanoate (n-C14:0) diffusion extracellular to periplasm
   tetradecanoate (n-C14:0) [extracellular] <=> tetradecanoate (n-C14:0) [periplasm]

289. Tetradecanoate transport via proton symport, periplasmatic
   H+ [periplasm] + tetradecanoate (n-C14:0) [periplasm] => H+ [cytoplasm] + tetradecanoate (n-C14:0) [cytoplasm]

290. L-tyrosine diffusion extracellular to periplasm
   L-tyrosine [extracellular] <=> L-tyrosine [periplasm]

291. L-tyrosine reversible transport via proton symport, periplasmatic
   H+ [periplasm] + L-tyrosine [periplasm] <=> H+ [cytoplasm] + L-tyrosine [cytoplasm]

292. uracil diffusion extracellular to periplasm
   uracil [extracellular] <=> uracil [periplasm]

293. uracil transport in via proton symport, periplasmatic
   H+ [periplasm] + uracil [periplasm] => H+ [cytoplasm] + uracil [cytoplasm]

294. Urea diffusion extracellular to periplasm
   Urea [extracellular] <=> Urea [periplasm]

295. Urea Transport via Facilitate Diffusion, periplasmatic
   Urea [periplasm] <=> Urea [cytoplasm]

296. L-valine diffusion extracellular to periplasm
   L-valine [extracellular] <=> L-valine [periplasm]

297. L-valine transport via ABC system, periplasmatic
   ATP [cytoplasm] + H2O [cytoplasm] + L-valine [periplasm] => ADP [cytoplasm] + H+ [cytoplasm] + phosphate [cytoplasm] + L-valine [cytoplasm]

298. L-valine reversible transport via proton symport, periplasmatic
   H+ [periplasm] + L-valine [periplasm] <=> H+ [cytoplasm] + L-valine [cytoplasm]

299. Xanthine diffusion extracellular to periplasm
   Xanthine [extracellular] <=> Xanthine [periplasm]

300. xanthine transport in via proton symport, periplasmatic
   H+ [periplasm] + Xanthine [periplasm] => H+ [cytoplasm] + Xanthine [cytoplasm]